# Vancomycin resistance - Pectobacterium parmentieri RNS 08-42-1A
KEGG pathway ppar01502
Organism: Pectobacterium parmentieri RNS 08-42-1A (Prokaryotes > Bacteria > Enterobacteria > Pectobacterium)
Derived from the reference map by orthology, which does not show that the pathway is active here.
Class: Human Diseases > Drug resistance: antimicrobial

Vancomycin (VCM) is a glycopeptide antibiotic agent that inhibits the synthesis of peptidolgycan in the production of bacterial cell walls. It is active in most Gram-positive bacteria and acts by binding to the D-Ala-D-Ala C-terminus of pentapeptide, thus blocking the addition of subunits to the peptidoglycan backbone. The resistance to VCM was first described among enterococci in the late 1980s in Europe. Subsequently, vancomycin-resistant enteococci (VRE) have been observed in many countries. The genes encoding resistance are carried on plasmids that can tranfer themselves from cell to cell and on tranponsons that can jump from plamids to the chromosome. Up to now, at least six resistance operon types are characterized, namely VanA, VanB, VanC, VanD, VanE and VanG. The VanA and VanB operons are detected on plasmids or in the chromosome, whereas the rest are found in the chromosome. In addition, Streptomyces, which is non-pathogenic, non-glycopeptide-producing actinomycete, also shows high-level resistance to VCM. In Streptomyces, novel genes (vanK and vanJ) are characterized with no counterparts found in the resistance clusters of pathogenic bacteria. The expression of vancomycin resistance pathway is induced by the VanS-VanR two component system, and D-Ala-D-Lac or D-Ala-D-Ser dipsipeptides are formed in place of D-Ala-D-Ala dipeptide. Thus, VCM cannot bind to pentadepsipeptide[D-Lac] or pentadepsipeptide[D-Ser]. The D-Ala-D-Lac variation shows high levels of resistance to VCM, especially in VanA type, wheras the D-Ala-D-Ser variation shows low levels of resistance. The modified pepidoglycan can interact with cross-linking enzymes (PBPs), thus cell wall is successfully formed.

Genes:
ddl (A8F97_22615): D-alanine--D-alanine ligase [K01921; EC 6.3.2.4]
A8F97_00465: alanine racemase [K01775; EC 5.1.1.1]
A8F97_22585: UDP-N-acetylmuramoyl-tripeptide--D-alanyl-D-alanine ligase [K01929; EC 6.3.2.10]
A8F97_22590: phospho-N-acetylmuramoyl-pentapeptide-transferase [K01000; EC 2.7.8.13]
A8F97_22605: undecaprenyldiphospho-muramoylpentapeptide beta-N-acetylglucosaminyltransferase [K02563; EC 2.4.1.227]
